Protoporphyrin-IX biosynthesis in Dialister invisus DSM 15470

Class: Porphyrin-containing compound metabolism. Proteins placed by automatic annotation (unreviewed entries).

Sub-pathway: 5-aminolevulinate from L-glutamyl-tRNA(Glu)
Step 1 of 2: glutamyl-tRNA reductase (EC 1.2.1.70). Genes: hemA (GCWU000321_00725, C9LMH2)
  (S)-4-amino-5-oxopentanoate + tRNA(Glu) + NADP(+) = L-glutamyl-tRNA(Glu) + NADPH + H(+) [RHEA:12344]
Step 2 of 2: glutamate-1-semialdehyde 2,1-aminomutase (EC 5.4.3.8). Genes: hemL (GCWU000321_00721, C9LMG8)
  (S)-4-amino-5-oxopentanoate = 5-aminolevulinate [RHEA:14265]

Sub-pathway: coproporphyrinogen-III from 5-aminolevulinate
Step 1 of 4: porphobilinogen synthase (EC 4.2.1.24). Genes: hemB (GCWU000321_00722, C9LMG9)
  2 5-aminolevulinate = porphobilinogen + 2 H2O + H(+) [RHEA:24064]
